IMP biosynthesis via de novo pathway in Cohnella fermenti

Class: Purine metabolism. Proteins placed by automatic annotation (unreviewed entries).

Sub-pathway: IMP from 5-formamido-1-(5-phospho-D-ribosyl)imidazole-4-carboxamide
Step 1 of 1: IMP cyclohydrolase (EC 3.5.4.10); phosphoribosylaminoimidazolecarboxamide formyltransferase (EC 2.1.2.3). Genes: purH (E6C55_13785, A0A4S4BUK2)
  IMP + H2O = 5-formamido-1-(5-phospho-D-ribosyl)imidazole-4-carboxamide [RHEA:18445]
  (6R)-10-formyltetrahydrofolate + 5-amino-1-(5-phospho-beta-D-ribosyl)imidazole-4-carboxamide = 5-formamido-1-(5-phospho-D-ribosyl)imidazole-4-carboxamide + (6S)-5,6,7,8-tetrahydrofolate [RHEA:22192]

Sub-pathway: N(1)-(5-phospho-D-ribosyl)glycinamide from 5-phospho-alpha-D-ribose 1-diphosphate
Step 1 of 2: amidophosphoribosyltransferase (EC 2.4.2.14). Genes: purF (E6C55_13770, A0A4S4BUJ8)
  5-phospho-beta-D-ribosylamine + L-glutamate + diphosphate = 5-phospho-alpha-D-ribose 1-diphosphate + L-glutamine + H2O [RHEA:14905]
Step 2 of 2: phosphoribosylamine--glycine ligase (EC 6.3.4.13). Genes: purD (E6C55_13790, A0A4S4BVZ5)
  5-phospho-beta-D-ribosylamine + glycine + ATP = N(1)-(5-phospho-beta-D-ribosyl)glycinamide + ADP + phosphate + H(+) [RHEA:17453]

Sub-pathway: N(2)-formyl-N(1)-(5-phospho-D-ribosyl)glycinamide from N(1)-(5-phospho-D-ribosyl)glycinamide (10-formyl THF route)
Step 1 of 1: phosphoribosylglycinamide formyltransferase 1 (EC 2.1.2.2). Genes: purN (E6C55_13780, A0A4S4BUK1)
  N(1)-(5-phospho-beta-D-ribosyl)glycinamide + (6R)-10-formyltetrahydrofolate = N(2)-formyl-N(1)-(5-phospho-beta-D-ribosyl)glycinamide + (6S)-5,6,7,8-tetrahydrofolate + H(+) [RHEA:15053]

Sub-pathway: N(2)-formyl-N(1)-(5-phospho-D-ribosyl)glycinamide from N(1)-(5-phospho-D-ribosyl)glycinamide (formate route)
Step 1 of 1: phosphoribosylglycinamide formyltransferase 2 (EC 6.3.1.21). Genes: purT (E6C55_02190, A0A4S4C821)
  N(1)-(5-phospho-beta-D-ribosyl)glycinamide + formate + ATP = N(2)-formyl-N(1)-(5-phospho-beta-D-ribosyl)glycinamide + ADP + phosphate + H(+) [RHEA:24829]

Sub-pathway: 5-amino-1-(5-phospho-D-ribosyl)imidazole from N(2)-formyl-N(1)-(5-phospho-D-ribosyl)glycinamide
Step 1 of 2: phosphoribosylformylglycinamidine synthase (EC 6.3.5.3). Genes: purL (E6C55_13765, A0A4S4BWF9), purS (E6C55_13755, A0A4V3WF42)
  N(2)-formyl-N(1)-(5-phospho-beta-D-ribosyl)glycinamide + L-glutamine + ATP + H2O = 2-formamido-N(1)-(5-O-phospho-beta-D-ribosyl)acetamidine + L-glutamate + ADP + phosphate + H(+) [RHEA:17129]
Step 1 of 2: phosphoribosylformylglycinamidine synthase (EC 6.3.5.3); glutaminase (EC 3.5.1.2). Genes: purQ (E6C55_13760, A0A4S4BUY8)
  N(2)-formyl-N(1)-(5-phospho-beta-D-ribosyl)glycinamide + L-glutamine + ATP + H2O = 2-formamido-N(1)-(5-O-phospho-beta-D-ribosyl)acetamidine + L-glutamate + ADP + phosphate + H(+) [RHEA:17129]
  L-glutamine + H2O = L-glutamate + NH4(+) [RHEA:15889]
Step 2 of 2: phosphoribosylformylglycinamidine cyclo-ligase (EC 6.3.3.1). Genes: purM (E6C55_13775, A0A4S4BUN1)
  2-formamido-N(1)-(5-O-phospho-beta-D-ribosyl)acetamidine + ATP = 5-amino-1-(5-phospho-beta-D-ribosyl)imidazole + ADP + phosphate + H(+) [RHEA:23032]

Sub-pathway: 5-amino-1-(5-phospho-D-ribosyl)imidazole-4-carboxylate from 5-amino-1-(5-phospho-D-ribosyl)imidazole (N5-CAIR route)
Step 1 of 2: 5-(carboxyamino)imidazole ribonucleotide synthase (EC 6.3.4.18). Genes: purK (E6C55_13740, A0A4S4BUP1)
  5-amino-1-(5-phospho-beta-D-ribosyl)imidazole + hydrogencarbonate + ATP = 5-carboxyamino-1-(5-phospho-D-ribosyl)imidazole + ADP + phosphate + 2 H(+) [RHEA:19317]
Step 2 of 2: 5-(carboxyamino)imidazole ribonucleotide mutase (EC 5.4.99.18). Genes: purE (E6C55_13735, A0A4S4BVY6)
  5-carboxyamino-1-(5-phospho-D-ribosyl)imidazole + H(+) = 5-amino-1-(5-phospho-D-ribosyl)imidazole-4-carboxylate [RHEA:13193]

Sub-pathway: 5-amino-1-(5-phospho-D-ribosyl)imidazole-4-carboxamide from 5-amino-1-(5-phospho-D-ribosyl)imidazole-4-carboxylate
Step 1 of 2: phosphoribosylaminoimidazolesuccinocarboxamide synthase (EC 6.3.2.6). Genes: purC (E6C55_13750, A0A4S4BZX6)
  5-amino-1-(5-phospho-D-ribosyl)imidazole-4-carboxylate + L-aspartate + ATP = (2S)-2-[5-amino-1-(5-phospho-beta-D-ribosyl)imidazole-4-carboxamido]succinate + ADP + phosphate + 2 H(+) [RHEA:22628]
Step 2 of 2: adenylosuccinate lyase (EC 4.3.2.2). Genes: purB (E6C55_13745, A0A4S4BUJ9)
  (2S)-2-[5-amino-1-(5-phospho-beta-D-ribosyl)imidazole-4-carboxamido]succinate = 5-amino-1-(5-phospho-beta-D-ribosyl)imidazole-4-carboxamide + fumarate [RHEA:23920]
  N(6)-(1,2-dicarboxyethyl)-AMP = fumarate + AMP [RHEA:16853]

Sub-pathway: formate from 10-formyl-5,6,7,8-tetrahydrofolate
Step 1 of 1: formyltetrahydrofolate deformylase (EC 3.5.1.10). Genes: purU (E6C55_06125, A0A4S4C4E2), purU (E6C55_23755, A0A4V3WE45)
  (6R)-10-formyltetrahydrofolate + H2O = (6S)-5,6,7,8-tetrahydrofolate + formate + H(+) [RHEA:19833]
